Pathway: Thiamine metabolism - Mycolicibacterium sp. HK-90
KEGG pathway myh00730
Organism: Mycolicibacterium sp. HK-90 (Prokaryotes > Bacteria > Actinomycetota > Mycolicibacterium)
Genes are placed on KEGG's reference pathway by orthology. The organism may not use every step.
Class: Metabolism > Metabolism of cofactors and vitamins

Thiamine biosynthesis, prokaryotes, AIR (+ DXP/glycine) => TMP/TPP (module M00895, partly present):
(1) Sulfur-carrier protein => Adenylyl-[sulfur-carrier protein]. Reaction R07459. No gene is listed for this step.
(2) Adenylyl-[sulfur-carrier protein] => Thiocarboxy-[sulfur-carrier protein]. Reaction R07461. No gene is listed for this step.
(3) New starting compound: Glycine => Iminoglycine. Glycine + Oxygen <=> Iminoglycine + Hydrogen peroxide (R07463, EC 1.4.3.19). Catalysed by glycine oxidase: thiO (QU592_04165).
(4) 1-Deoxy-D-xylulose 5-phosphate + Iminoglycine + Thiocarboxy-[sulfur-carrier protein] => 2-[(2R,5Z)-2-Carboxy-4-methylthiazol-5(2H)-ylidene]ethyl phosphate. 1-Deoxy-D-xylulose 5-phosphate + Iminoglycine + Thiocarboxy-[sulfur-carrier protein] <=> 2-[(2R,5Z)-2-Carboxy-4-methylthiazol-5(2H)-ylidene]ethyl phosphate + Sulfur-carrier protein + 2 H2O (R10247, EC 2.8.1.10). Catalysed by thiazole synthase: QU592_04175.
(5) 2-[(2R,5Z)-2-Carboxy-4-methylthiazol-5(2H)-ylidene]ethyl phosphate => 2-(2-Carboxy-4-methylthiazol-5-yl)ethyl phosphate. Reaction R09977. No gene is listed for this step.
(6) New starting compound: Aminoimidazole ribotide => 4-Amino-2-methyl-5-(phosphooxymethyl)pyrimidine. Aminoimidazole ribotide + S-Adenosyl-L-methionine <=> 4-Amino-2-methyl-5-(phosphooxymethyl)pyrimidine + 5'-Deoxyadenosine + L-Methionine + Formate + CO (R03472, EC 4.1.99.17). Catalysed by phosphomethylpyrimidine synthase: thiC (QU592_04355).
(7) 4-Amino-2-methyl-5-(phosphooxymethyl)pyrimidine => 4-Amino-5-hydroxymethyl-2-methylpyrimidine diphosphate. ATP + 4-Amino-2-methyl-5-(phosphooxymethyl)pyrimidine <=> ADP + 4-Amino-5-hydroxymethyl-2-methylpyrimidine diphosphate (R04509, EC 2.7.4.7). Catalysed by hydroxymethylpyrimidine/phosphomethylpyrimidine kinase: thiD (QU592_04350).
(8) 4-Amino-5-hydroxymethyl-2-methylpyrimidine diphosphate + 2-(2-Carboxy-4-methylthiazol-5-yl)ethyl phosphate => Thiamin monophosphate. 4-Amino-5-hydroxymethyl-2-methylpyrimidine diphosphate + 2-(2-Carboxy-4-methylthiazol-5-yl)ethyl phosphate <=> Thiamin monophosphate + Diphosphate + CO2 (R10712, EC 2.5.1.3). Catalysed by thiamine-phosphate pyrophosphorylase: thiE (QU592_04160).
(9) Thiamin monophosphate => Thiamin diphosphate. ATP + Thiamin monophosphate <=> ADP + Thiamin diphosphate (R00617, EC 2.7.4.16). Catalysed by thiamine-monophosphate kinase: QU592_11275.

Thiamine salvage pathway, HMP/HET => TMP (module M00899, partly present):
(1) 5-(2-Hydroxyethyl)-4-methylthiazole => 4-Methyl-5-(2-phosphooxyethyl)thiazole. Reaction R04448. No gene is listed for this step.
(2) New starting compound: 4-Amino-5-hydroxymethyl-2-methylpyrimidine => 4-Amino-2-methyl-5-(phosphooxymethyl)pyrimidine. ATP + 4-Amino-5-hydroxymethyl-2-methylpyrimidine <=> ADP + 4-Amino-2-methyl-5-(phosphooxymethyl)pyrimidine (R03471, EC 2.7.1.49). Catalysed by hydroxymethylpyrimidine/phosphomethylpyrimidine kinase: thiD.
(3) 4-Amino-2-methyl-5-(phosphooxymethyl)pyrimidine => 4-Amino-5-hydroxymethyl-2-methylpyrimidine diphosphate. Reaction R04509 (thiD), as in step 7 of module M00895.
(4) 4-Amino-5-hydroxymethyl-2-methylpyrimidine diphosphate + 4-Methyl-5-(2-phosphooxyethyl)thiazole => Thiamin monophosphate. 4-Amino-5-hydroxymethyl-2-methylpyrimidine diphosphate + 4-Methyl-5-(2-phosphooxyethyl)thiazole <=> Diphosphate + Thiamin monophosphate (R03223, EC 2.5.1.3). Catalysed by thiamine-phosphate pyrophosphorylase: thiE.

Further reactions:
- Thiamin monophosphate => Thiamine. Thiamin monophosphate + H2O <=> Thiamine + Orthophosphate (R02135, EC 3.1.3.100). Catalysed by ribosome biogenesis GTPase / thiamine phosphate phosphatase: rsgA (QU592_09175).
- Thiamin diphosphate => Thiamin monophosphate. Thiamin diphosphate + H2O <=> Thiamin monophosphate + Orthophosphate (R00615, EC 3.6.1.-). Catalysed by ribosome biogenesis GTPase / thiamine phosphate phosphatase: rsgA.
- Thiamin diphosphate => Thiamin triphosphate. Thiamin diphosphate + ADP <=> Thiamin triphosphate + AMP (R11319, EC 2.7.4.3). Catalysed by adenylate kinase: QU592_06855.
- Thiamine => 4-Amino-5-hydroxymethyl-2-methylpyrimidine + 5-(2-Hydroxyethyl)-4-methylthiazole. Thiamine + H2O <=> 4-Amino-5-hydroxymethyl-2-methylpyrimidine + 5-(2-Hydroxyethyl)-4-methylthiazole + H+ (R02133, EC 3.5.99.2). Catalysed by thiaminase (transcriptional activator TenA): tenA (QU592_16320).
- 4-Amino-5-aminomethyl-2-methylpyrimidine => 4-Amino-5-hydroxymethyl-2-methylpyrimidine. 4-Amino-5-aminomethyl-2-methylpyrimidine + H2O <=> 4-Amino-5-hydroxymethyl-2-methylpyrimidine + Ammonia (R09993, EC 3.5.99.2). Catalysed by thiaminase (transcriptional activator TenA): tenA.
- D-Glyceraldehyde 3-phosphate + Pyruvate => 1-Deoxy-D-xylulose 5-phosphate. Pyruvate + D-Glyceraldehyde 3-phosphate <=> 1-Deoxy-D-xylulose 5-phosphate + CO2 (R05636, EC 2.2.1.7). Catalysed by 1-deoxy-D-xylulose-5-phosphate synthase: dxs (QU592_13280).
- [Enzyme]-cysteine + L-Cysteine => [Enzyme]-S-sulfanylcysteine. [Enzyme]-cysteine + L-Cysteine <=> [Enzyme]-S-sulfanylcysteine + L-Alanine (R07460, EC 2.8.1.7). Catalysed by cysteine desulfurase: QU592_10955.
